Carotenoid biosynthesis - Cognatishimia activa
KEGG pathway cact00906
Organism: Cognatishimia activa (Prokaryotes > Bacteria > Alphaproteobacteria > Cognatishimia)
The steps and any description are KEGG's general ones. This genome's genes are matched to them by orthology.
Class: Metabolism > Metabolism of terpenoids and polyketides

Reactions:
  Geranylgeranyl diphosphate => Prephytoene diphosphate. 2 Geranylgeranyl diphosphate <=> Diphosphate + Prephytoene diphosphate (R02065, EC 2.5.1.32). Catalysed by 15-cis-phytoene synthase: HZ995_13460.
  Prephytoene diphosphate => 15-cis-Phytoene. Prephytoene diphosphate <=> Diphosphate + 15-cis-Phytoene (R04218, EC 2.5.1.32). Catalysed by 15-cis-phytoene synthase: HZ995_13460.
  Prephytoene diphosphate => 15-cis-Phytoene. Prephytoene diphosphate <=> all-trans-Phytoene + Diphosphate (R07270, EC 2.5.1.32). Catalysed by 15-cis-phytoene synthase: HZ995_13460.

Compounds on the reference map, across all species:
Geranylgeranyl diphosphate; trans,trans-Farnesyl diphosphate; beta-Carotene; Prephytoene diphosphate; Presqualene diphosphate; all-trans-Phytoene; all-trans-Phytofluene; 15-cis-Phytoene; all-trans-zeta-Carotene; all-trans-Neurosporene; Lycopene; alpha-Carotene; beta-Zeacarotene; gamma-Carotene; Abscisate; Zeaxanthin; Antheraxanthin; Astaxanthin; Canthaxanthin; Capsanthin; Capsorubin; delta-Carotene; Zeinoxanthin; beta-Cryptoxanthin; Echinenone; Lutein; Neoxanthin; Neurosporaxanthin; Torulene; Violaxanthin; Strigol; Phaseic acid; 9'-cis-Neoxanthin; 9-cis-Violaxanthin; Xanthoxin; Xanthoxic acid; Abscisic aldehyde; Abscisic alcohol; 8'-Hydroxyabscisate; 9,9'-dicis-zeta-Carotene; 7,9,7',9'-tetracis-Lycopene; 1'-Hydroxy-gamma-carotene; 1'-Hydroxytorulene; 1'-Hydroxy-gamma-carotene glucoside; 1'-Hydroxy-gamma-carotene glucoside ester; 3,4-Dehydrolycopene; 3,4-Dehydrorhodopin; Anhydrorhodovibrin; Rhodovibrin; Hydroxyspirilloxanthin; Spirilloxanthin; 2-Ketospirilloxanthin; 2,2'-Diketospirilloxanthin; 3,4-Dihydroanhydrorhodovibrin; 3',4'-Dihydrorhodovibrin; 3,4,3',4'-Tetrahydrospirilloxanthin; Chloroxanthin; 3,4-Dihydrospheroidene; Demethylspheroidene; Spheroidene; Hydroxyspheroidene; Spheroidenone; Hydroxyspheroidenone; Chlorobactene; Hydroxychlorobactene; Hydroxychlorobactene glucoside; Hydroxychlorobactene glucoside ester; (2'S)-Deoxymyxol 2'-(2,4-di-O-methyl-alpha-L-fucoside); (3R,2'S)-Myxol 2'-(2,4-di-O-methyl-alpha-L-fucoside); (2'S)-Deoxymyxol 2'-alpha-L-fucoside; (3R,2'S)-Myxol 2'-alpha-L-fucoside; (3S,2'S)-4-Ketomyxol 2'-alpha-L-fucoside; Isorenieratene; 3'-Hydroxyechinenone; 3-Hydroxyechinenone; Phoenicoxanthin; Adonixanthin; Zeaxanthin diglucoside; Abscisic acid glucose ester; Dihydrophaseic acid; alpha-Cryptoxanthin; Thermocryptoxanthin; Thermozeaxanthin; Thermobiszeaxanthin; 4,4'-Diapophytoene; 4,4'-Diaponeurosporene; 4,4'-Diaponeurosporenic acid; Glucosyl-4,4'-diaponeurosporenoate; Staphyloxanthin; Rhodopinal; Rhodopinal glucoside; (2S,2'S)-Oscillol; (2S,2'S)-Oscillol 2,2'-di(alpha-L-fucoside); epsilon-Carotene; R.g.-Keto I; R.g.-Keto III; Thiothece-474; Okenone; Caloxanthin; Nostoxanthin; 7,8-Dihydro-beta-carotene; beta-Isorenieratene; Astaxanthin diester; Strigolactone ABC-rings; 5-Deoxystrigol; 7,9,9'-tricis-Neurosporene; 9,15,9'-tricis-zeta-Carotene; 15,9'-dicis-Phytofluene; 1-Hydroxy-1,2-dihydrolycopene; 4,4'-Diapolycopene; 4,4'-Diapolycopenedial; 4,4'-Diaponeurosporen-4-al; 4'-Apo-beta,psi-caroten-4'-al; 9-cis-beta-Carotene; 9-cis-10'-Apo-beta-carotenal; Carlactone; 4,4'-Diapolycopene-4,4'-dioate; Dihydroisopentenyldehydrorhodopin; Isopentenyldehydrorhodopin; Dihydrobisanhydrobacterioruberin; 1'-Hydroxy-1',2'-dihydro-beta,psi-caroten-4'-one; Bisanhydrobacterioruberin; Monoanhydrobacterioruberin; Bacterioruberin; Sorgomol; (11R)-Carlactonoic acid; (11R)-Methyl carlactonoate; (11R)-Hydroxymethyl carlactonoate

Related pathways:
  Terpenoid backbone biosynthesis
